A KEGG organism pathway
Organism: Acanthaster planci (crown-of-thorns starfish) (Eukaryotes > Animals > other Deuterostomes > Echinoderms)
Derived from the reference map by orthology, which does not show that the pathway is active here.

Reaction sequence 1
Step 1: Acetyl-CoA + Oxaloacetate <=> Citrate. Citrate + CoA <=> Acetyl-CoA + H2O + Oxaloacetate (R00351, EC 2.3.3.1). Catalysed by citrate synthase: cs (110984224).
Step 2: Citrate <=> Isocitrate. Citrate <=> cis-Aconitate + H2O (R01325, EC 4.2.1.3). Catalysed by aconitate hydratase: aco1 (110984525), aco2 (110986141). Then: Isocitrate <=> cis-Aconitate + H2O (R01900, EC 4.2.1.3). Catalysed by aconitate hydratase: aco1, aco2. Alternatively: Citrate <=> Isocitrate (R01324, EC 4.2.1.3). Catalysed by aconitate hydratase: aco1, aco2.
Step 3: Isocitrate => 2-Oxoglutarate. Isocitrate + NADP+ <=> Oxalosuccinate + NADPH + H+ (R01899, EC 1.1.1.42). Catalysed by isocitrate dehydrogenase: idh2 (110978102), idh1 (110982381). Then: Oxalosuccinate <=> 2-Oxoglutarate + CO2 (R00268, EC 1.1.1.42). Catalysed by isocitrate dehydrogenase: idh2, idh1. Alternatively: Isocitrate + NADP+ <=> 2-Oxoglutarate + CO2 + NADPH + H+ (R00267, EC 1.1.1.42). Catalysed by isocitrate dehydrogenase: idh2, idh1. Alternatively: Isocitrate + NAD+ <=> 2-Oxoglutarate + CO2 + NADH + H+ (R00709, EC 1.1.1.41). Catalysed by isocitrate dehydrogenase (NAD+): idh3b (110973822), idh3g (110982138), idh3a (110988741).
Step 4: 2-Oxoglutarate + Enzyme N6-(lipoyl)lysine => [Dihydrolipoyllysine-residue succinyltransferase] S-succinyldihydrolipoyllysine. 2-Oxoglutarate + Thiamin diphosphate <=> 3-Carboxy-1-hydroxypropyl-ThPP + CO2 (R00621, EC 1.2.4.2). Catalysed by 2-oxoglutarate dehydrogenase E1 component: 110986840. Then: 3-Carboxy-1-hydroxypropyl-ThPP + Enzyme N6-(lipoyl)lysine <=> [Dihydrolipoyllysine-residue succinyltransferase] S-succinyldihydrolipoyllysine + Thiamin diphosphate (R03316, EC 1.2.4.2). Catalysed by 2-oxoglutarate dehydrogenase E1 component: 110986840. Alternatively: 2-Oxoglutarate + Enzyme N6-(lipoyl)lysine <=> [Dihydrolipoyllysine-residue succinyltransferase] S-succinyldihydrolipoyllysine + CO2 (R01700, EC 1.2.4.2). Catalysed by 2-oxoglutarate dehydrogenase E1 component: 110986840.
Step 5: [Dihydrolipoyllysine-residue succinyltransferase] S-succinyldihydrolipoyllysine <=> Succinyl-CoA + Enzyme N6-(dihydrolipoyl)lysine. Succinyl-CoA + Enzyme N6-(dihydrolipoyl)lysine <=> CoA + [Dihydrolipoyllysine-residue succinyltransferase] S-succinyldihydrolipoyllysine (R02570, EC 2.3.1.61). Catalysed by 2-oxoglutarate dehydrogenase E2 component (dihydrolipoamide succinyltransferase): dlst (110975163).
Step 6: Enzyme N6-(dihydrolipoyl)lysine <=> Enzyme N6-(lipoyl)lysine. Enzyme N6-(dihydrolipoyl)lysine + NAD+ <=> Enzyme N6-(lipoyl)lysine + NADH + H+ (R07618, EC 1.8.1.4). Catalysed by dihydrolipoyl dehydrogenase: dld (110983680).
Step 7: Succinyl-CoA <=> Succinate. GTP + Succinate + CoA <=> GDP + Orthophosphate + Succinyl-CoA (R00432, EC 6.2.1.4). Catalysed by succinyl-CoA synthetase alpha subunit: 110987889; succinyl-CoA synthetase beta subunit: suclg2 (110974097), sucla2 (110983617). Alternatively: ITP + Succinate + CoA <=> IDP + Orthophosphate + Succinyl-CoA (R00727, EC 6.2.1.4). Catalysed by succinyl-CoA synthetase alpha subunit: 110987889; succinyl-CoA synthetase beta subunit: suclg2, sucla2.
Step 8: Succinate <=> Fumarate. Quinone + Succinate <=> Hydroquinone + Fumarate (R02164, EC 1.3.5.1). Catalysed by succinate dehydrogenase (ubiquinone) flavoprotein subunit: sdha (110986692); succinate dehydrogenase (ubiquinone) iron-sulfur subunit: 110979126; succinate dehydrogenase (ubiquinone) cytochrome b560 subunit: sdhc (110982044); succinate dehydrogenase (ubiquinone) membrane anchor subunit: sdhd (110990396).
Step 9: Fumarate <=> (S)-Malate. (S)-Malate <=> Fumarate + H2O (R01082, EC 4.2.1.2). Catalysed by fumarate hydratase, class I: 110984266; fumarate hydratase, class II: fh (110986325).
Step 10: (S)-Malate <=> Oxaloacetate. (S)-Malate + NAD+ <=> Oxaloacetate + NADH + H+ (R00342, EC 1.1.1.37). Catalysed by malate dehydrogenase: mdh1 (110976738); malate dehydrogenase: 110980666.

Reaction sequence 2
Step 1: Pyruvate + Thiamin diphosphate => 2-(alpha-Hydroxyethyl)thiamine diphosphate. Pyruvate + Thiamin diphosphate <=> 2-(alpha-Hydroxyethyl)thiamine diphosphate + CO2 (R00014, EC 1.2.4.1). Catalysed by pyruvate dehydrogenase E1 component subunit alpha: 110974400; pyruvate dehydrogenase E1 component subunit beta: pdhb (110986929).
Step 2: 2-(alpha-Hydroxyethyl)thiamine diphosphate + Enzyme N6-(lipoyl)lysine <=> [Dihydrolipoyllysine-residue acetyltransferase] S-acetyldihydrolipoyllysine + Thiamin diphosphate (R03270, EC 1.2.4.1). Catalysed by pyruvate dehydrogenase E1 component subunit alpha: 110974400; pyruvate dehydrogenase E1 component subunit beta: pdhb.
Step 3: [Dihydrolipoyllysine-residue acetyltransferase] S-acetyldihydrolipoyllysine <=> Acetyl-CoA + Enzyme N6-(dihydrolipoyl)lysine. Acetyl-CoA + Enzyme N6-(dihydrolipoyl)lysine <=> CoA + [Dihydrolipoyllysine-residue acetyltransferase] S-acetyldihydrolipoyllysine (R02569, EC 2.3.1.12). Catalysed by pyruvate dehydrogenase E2 component (dihydrolipoyllysine-residue acetyltransferase): dlat (110975296).
* Alternative to steps 1-3: Pyruvate => Acetyl-CoA. Pyruvate + CoA + NAD+ <=> Acetyl-CoA + CO2 + NADH + H+ (R00209, EC 1.2.1.104). Catalysed by pyruvate dehydrogenase E1 component subunit alpha: 110974400; pyruvate dehydrogenase E1 component subunit beta: pdhb; dihydrolipoyl dehydrogenase: dld; pyruvate dehydrogenase E2 component (dihydrolipoyllysine-residue acetyltransferase): dlat.
Step 4: Enzyme N6-(dihydrolipoyl)lysine <=> Enzyme N6-(lipoyl)lysine. Reaction R07618 (dld), as in step 6 of reaction sequence 1.

Further reactions
* Acetyl-CoA + Oxaloacetate <=> Citrate. ATP + Citrate + CoA <=> ADP + Orthophosphate + Acetyl-CoA + Oxaloacetate (R00352, EC 2.3.3.8). Catalysed by ATP citrate (pro-S)-lyase: 110982591, 110987051.
* Oxaloacetate => Phosphoenolpyruvate. GTP + Oxaloacetate <=> GDP + Phosphoenolpyruvate + CO2 (R00431, EC 4.1.1.32). Catalysed by phosphoenolpyruvate carboxykinase (GTP): 110980089, 110980090.
* Oxaloacetate => Phosphoenolpyruvate. ITP + Oxaloacetate <=> IDP + Phosphoenolpyruvate + CO2 (R00726, EC 4.1.1.32). Catalysed by phosphoenolpyruvate carboxykinase (GTP): 110980089, 110980090.
* Pyruvate => Oxaloacetate. ATP + Pyruvate + HCO3- <=> ADP + Orthophosphate + Oxaloacetate (R00344, EC 6.4.1.1). Catalysed by pyruvate carboxylase: pc (110980522).

Other genes on the map
* pdhx (110974948): pyruvate dehydrogenase protein X component, mitochondrial-like [K13997]

Compounds on the reference map, across all species
Pyruvate; Acetyl-CoA; 2-Oxoglutarate; Oxaloacetate; Succinate; Thiamin diphosphate; Phosphoenolpyruvate; Succinyl-CoA; Fumarate; (S)-Malate; Citrate; Isocitrate; cis-Aconitate; 2-(alpha-Hydroxyethyl)thiamine diphosphate; Oxalosuccinate; 3-Carboxy-1-hydroxypropyl-ThPP; Enzyme N6-(lipoyl)lysine; Enzyme N6-(dihydrolipoyl)lysine; [Dihydrolipoyllysine-residue succinyltransferase] S-succinyldihydrolipoyllysine; [Dihydrolipoyllysine-residue acetyltransferase] S-acetyldihydrolipoyllysine

The pathway described above: Citrate cycle (TCA cycle) - Acanthaster planci (crown-of-thorns starfish)
KEGG pathway aplc00020
Class: Metabolism > Carbohydrate metabolism

The citrate cycle (TCA cycle, Krebs cycle) is an important aerobic pathway for the final steps of the oxidation of carbohydrates and fatty acids. The cycle starts with acetyl-CoA, the activated form of acetate, derived from glycolysis and pyruvate oxidation for carbohydrates and from beta oxidation of fatty acids. The two-carbon acetyl group in acetyl-CoA is transferred to the four-carbon compound of oxaloacetate to form the six-carbon compound of citrate. In a series of reactions two carbons in citrate are oxidized to CO2 and the reaction pathway supplies NADH for use in the oxidative phosphorylation and other metabolic processes. The pathway also supplies important precursor metabolites including 2-oxoglutarate. At the end of the cycle the remaining four-carbon part is transformed back to oxaloacetate. According to the genome sequence data, many organisms seem to lack genes for the full cycle, but contain genes for specific segments.

Modules complete in this genome
* Citrate cycle, first carbon oxidation, oxaloacetate => 2-oxoglutarate (M00010)
* Citrate cycle, second carbon oxidation, 2-oxoglutarate => oxaloacetate (M00011)
* Gluconeogenesis, oxaloacetate => fructose-6P (M00003)
* Citrate cycle (TCA cycle, Krebs cycle) (M00009)
* Pyruvate oxidation, pyruvate => acetyl-CoA (M00307)

Related pathways
* Glycolysis / Gluconeogenesis; Ascorbate and aldarate metabolism; Fatty acid biosynthesis; Fatty acid elongation; Fatty acid degradation; Oxidative phosphorylation; Arginine biosynthesis; Alanine, aspartate and glutamate metabolism; Valine, leucine and isoleucine degradation; Tyrosine metabolism; D-Amino acid metabolism; Glyoxylate and dicarboxylate metabolism
